O-Antigen nucleotide sugar biosynthesis - Mongoliitalea daihaiensis
KEGG pathway mda00541
Organism: Mongoliitalea daihaiensis (Prokaryotes > Bacteria > Bacteroidota > Mongoliitalea)
Projected from a reference pathway through KEGG orthologs, so not all of it need apply to this organism.
Class: Metabolism > Glycan biosynthesis and metabolism

dTDP-L-Rha biosynthesis, Glc-1P => dTDP-L-Rha (module M00793, complete in this genome):
1) D-Glucose 1-phosphate => dTDP-glucose. dTTP + D-Glucose 1-phosphate <=> Diphosphate + dTDP-glucose (R02328, EC 2.7.7.24). Catalysed by glucose-1-phosphate thymidylyltransferase: rfbA (IPZ59_11075).
2) dTDP-glucose => dTDP-4-oxo-6-deoxy-D-glucose. dTDP-glucose <=> dTDP-4-oxo-6-deoxy-D-glucose + H2O (R06513, EC 4.2.1.46). Catalysed by dTDP-glucose 4,6-dehydratase: rfbB (IPZ59_12105).
3) dTDP-4-oxo-6-deoxy-D-glucose <=> dTDP-4-dehydro-beta-L-rhamnose (R06514, EC 5.1.3.13). Catalysed by dTDP-4-dehydrorhamnose 3,5-epimerase: rfbC (IPZ59_03980).
4) dTDP-4-dehydro-beta-L-rhamnose => dTDP-L-rhamnose. dTDP-L-rhamnose + NADP+ <=> dTDP-4-dehydro-beta-L-rhamnose + NADPH + H+ (R02777, EC 1.1.1.133). Catalysed by dTDP-4-dehydrorhamnose reductase: IPZ59_01035, rfbD (IPZ59_17215).

UDP-L-FucNAc biosynthesis, UDP-GlcNAc => UDP-L-FucNAc (module M00923, complete in this genome):
1) UDP-N-acetyl-alpha-D-glucosamine => UDP-2-acetamido-2,6-dideoxy-beta-L-arabino-hexos-4-ulose. UDP-N-acetyl-alpha-D-glucosamine <=> UDP-2-acetamido-2,6-dideoxy-beta-L-arabino-hexos-4-ulose + H2O (R09697, EC 4.2.1.115). Catalysed by UDP-N-acetylglucosamine 4,6-dehydratase: IPZ59_16915.
2) UDP-2-acetamido-2,6-dideoxy-beta-L-arabino-hexos-4-ulose <=> UDP-2-acetamido-2,6-dideoxy-beta-L-lyxo-4-hexulose (R12553, EC 1.1.1.367). Catalysed by UDP-2-acetamido-2,6-beta-L-arabino-hexul-4-ose reductase: IPZ59_16905.
3) UDP-2-acetamido-2,6-dideoxy-beta-L-lyxo-4-hexulose => UDP-2-acetamido-2,6-dideoxy-beta-L-talose. UDP-2-acetamido-2,6-dideoxy-beta-L-lyxo-4-hexulose + NADPH + H+ <=> UDP-2-acetamido-2,6-dideoxy-beta-L-talose + NADP+ (R12552, EC 1.1.1.367). Catalysed by UDP-2-acetamido-2,6-beta-L-arabino-hexul-4-ose reductase: IPZ59_16905.
4) UDP-2-acetamido-2,6-dideoxy-beta-L-talose <=> UDP-N-acetyl-beta-L-fucosamine (R10676, EC 5.1.3.28). Catalysed by UDP-N-acetyl-L-fucosamine synthase: wecB (IPZ59_16895).

dTDP-D-Fuc4NAc biosynthesis, Glc-1P => dTDP-D-Fuc4NAc (module M01025, complete in this genome):
1) D-Glucose 1-phosphate => dTDP-glucose. Reaction R02328 (rfbA), as in step 1 of module M00793.
2) dTDP-glucose => dTDP-4-oxo-6-deoxy-D-glucose. Reaction R06513 (rfbB), as in step 2 of module M00793.
3) dTDP-4-oxo-6-deoxy-D-glucose => dTDP-4-amino-4,6-dideoxy-D-galactose. dTDP-4-amino-4,6-dideoxy-D-galactose + 2-Oxoglutarate <=> dTDP-4-oxo-6-deoxy-D-glucose + L-Glutamate (R04438, EC 2.6.1.59). Catalysed by dTDP-4-amino-4,6-dideoxygalactose transaminase: rffA (IPZ59_15365).
4) dTDP-4-amino-4,6-dideoxy-D-galactose => dTDP-4-acetamido-4,6-dideoxy-alpha-D-galactose. Acetyl-CoA + dTDP-4-amino-4,6-dideoxy-D-galactose <=> CoA + dTDP-4-acetamido-4,6-dideoxy-alpha-D-galactose (R10142, EC 2.3.1.210). Catalysed by dTDP-4-amino-4,6-dideoxy-D-galactose acyltransferase: IPZ59_15370.

GDP-L-Fuc biosynthesis, GDP-Man => GDP-L-Fuc (module M01016, complete in this genome):
1) GDP-mannose => GDP-4-dehydro-6-deoxy-D-mannose. GDP-mannose <=> GDP-4-dehydro-6-deoxy-D-mannose + H2O (R00888, EC 4.2.1.47). Catalysed by GDPmannose 4,6-dehydratase: gmd (IPZ59_11015).
2) GDP-4-dehydro-6-deoxy-D-mannose => GDP-L-fucose. GDP-L-fucose + NADP+ <=> GDP-4-dehydro-6-deoxy-D-mannose + NADPH + H+ (R05692, EC 1.1.1.271). Catalysed by GDP-L-fucose synthase: IPZ59_11010.

UDP-GalNAcA biosynthesis, UDP-GlcNAc => UDP-GalNAcA (module M01036, partly present):
1) UDP-N-acetyl-alpha-D-glucosamine => UDP-N-acetyl-2-amino-2-deoxy-D-glucuronate. UDP-N-acetyl-alpha-D-glucosamine + 2 NAD+ + H2O <=> UDP-N-acetyl-2-amino-2-deoxy-D-glucuronate + 2 NADH + 2 H+ (R00421, EC 1.1.1.136). Catalysed by UDP-N-acetyl-D-glucosamine/UDP-N-acetyl-D-galactosamine dehydrogenase: IPZ59_11080.
2) UDP-N-acetyl-2-amino-2-deoxy-D-glucuronate <=> UDP-N-acetyl-D-galactosaminuronic acid. Reaction R08706. No gene is listed for this step.
3) From the substrate of step 1: UDP-N-acetyl-alpha-D-glucosamine => UDP-N-acetyl-D-galactosamine. Reaction R00418. No gene is listed for this step.
4) UDP-N-acetyl-D-galactosamine => UDP-N-acetyl-D-galactosaminuronic acid. UDP-N-acetyl-D-galactosamine + 2 NAD+ + H2O <=> UDP-N-acetyl-D-galactosaminuronic acid + 2 NADH + 2 H+ (R06894, EC 1.1.1.-). Catalysed by UDP-N-acetyl-D-glucosamine/UDP-N-acetyl-D-galactosamine dehydrogenase: IPZ59_11080.

Further reactions:
- UDP-glucose => UDP-glucuronate. UDP-glucose + H2O + 2 NAD+ <=> UDP-glucuronate + 2 NADH + 2 H+ (R00286, EC 1.1.1.22). Catalysed by UDPglucose 6-dehydrogenase: IPZ59_11070.
- 3-Deoxy-D-manno-octulosonate => CMP-3-deoxy-D-manno-octulosonate. CTP + 3-Deoxy-D-manno-octulosonate <=> Diphosphate + CMP-3-deoxy-D-manno-octulosonate (R03351, EC 2.7.7.38). Catalysed by 3-deoxy-manno-octulosonate cytidylyltransferase (CMP-KDO synthetase): IPZ59_16935.
- UDP-N-acetyl-alpha-D-glucosamine <=> UDP-N-acetyl-D-mannosamine (R00420, EC 5.1.3.14). Catalysed by UDP-N-acetylglucosamine 2-epimerase (non-hydrolysing): wecB (IPZ59_06150).
- D-Mannose 1-phosphate <=> GDP-mannose. GTP + D-Mannose 1-phosphate <=> Diphosphate + GDP-mannose (R00885, EC 2.7.7.13). Catalysed by mannose-1-phosphate guanylyltransferase: IPZ59_17220, IPZ59_17735.

Modules complete in this genome:
- dTDP-L-Rha biosynthesis, Glc-1P => dTDP-L-Rha (M00793)
- UDP-L-FucNAc biosynthesis, UDP-GlcNAc => UDP-L-FucNAc (M00923)
- GDP-L-Fuc biosynthesis, GDP-Man => GDP-L-Fuc (M01016)
- dTDP-D-Fuc4NAc biosynthesis, Glc-1P => dTDP-D-Fuc4NAc (M01025)
